Tartrate degradation in Nitratireductor basaltis

Class: Carbohydrate acid metabolism. Proteins placed by automatic annotation (unreviewed entries).

Sub-pathway: 2-hydroxy-3-oxosuccinate from L-tartrate
Step 1 of 1: tartrate dehydrogenase (EC 1.1.1.93); tartrate decarboxylase (EC 4.1.1.73); D-malate dehydrogenase (decarboxylating) (EC 1.1.1.83). Genes: EL18_00413 (A0A084U8W2)
  (2R,3S)-tartrate + NAD(+) = 2-hydroxy-3-oxosuccinate + NADH + H(+) [RHEA:16457]
  tartrate + NAD(+) = 2-hydroxy-3-oxosuccinate + NADH + H(+) [RHEA:18853]
  (2R,3R)-tartrate + NAD(+) = 2-hydroxy-3-oxosuccinate + NADH + H(+) [RHEA:15209]
  (2R,3R)-tartrate + H(+) = (R)-glycerate + CO2 [RHEA:13317]
  (R)-malate + NAD(+) = pyruvate + CO2 + NADH [RHEA:18365]
